Cellular respiration > oxidative phosphorylation > cytochrome c > cytochrome c protein
Solanum lycopersicum, MapMan bin assignment (MapMan store resource 539)

Identifier: 2.4.4.1
Parent bin: Cellular respiration > oxidative phosphorylation > cytochrome c

Genes assigned to this bin (2):
- LOC101264887 (cytochrome c)
- LOC101261271 (cytochrome c)
